Organism: Bradyrhizobium cajani. Proteins placed by automatic annotation (unreviewed entries).

Sub-pathway: 2-hydroxy-3-oxosuccinate from L-tartrate
Step 1 of 1: tartrate decarboxylase (EC 4.1.1.73); tartrate dehydrogenase (EC 1.1.1.93); D-malate dehydrogenase (decarboxylating) (EC 1.1.1.83). Genes: GPL20_08055 (A0A844T9F4)
  (2R,3R)-tartrate + H(+) = (R)-glycerate + CO2 [RHEA:13317]
  (2R,3R)-tartrate + NAD(+) = 2-hydroxy-3-oxosuccinate + NADH + H(+) [RHEA:15209]
  tartrate + NAD(+) = 2-hydroxy-3-oxosuccinate + NADH + H(+) [RHEA:18853]
  (R)-malate + NAD(+) = pyruvate + CO2 + NADH [RHEA:18365]
  (2R,3S)-tartrate + NAD(+) = 2-hydroxy-3-oxosuccinate + NADH + H(+) [RHEA:16457]
Step 1 of 1: tartrate dehydrogenase (EC 1.1.1.93); D-malate dehydrogenase (decarboxylating) (EC 1.1.1.83); tartrate decarboxylase (EC 4.1.1.73). Genes: GPL20_20195 (A0A844TL81)
  tartrate + NAD(+) = 2-hydroxy-3-oxosuccinate + NADH + H(+) [RHEA:18853]
  (2R,3S)-tartrate + NAD(+) = 2-hydroxy-3-oxosuccinate + NADH + H(+) [RHEA:16457]
  (R)-malate + NAD(+) = pyruvate + CO2 + NADH [RHEA:18365]
  (2R,3R)-tartrate + NAD(+) = 2-hydroxy-3-oxosuccinate + NADH + H(+) [RHEA:15209]
  (2R,3R)-tartrate + H(+) = (R)-glycerate + CO2 [RHEA:13317]

Pathway: tartrate degradation (carbohydrate acid metabolism) in Bradyrhizobium cajani.
